A KEGG organism pathway
Organism: Fusobacterium periodonticum (Prokaryotes > Bacteria > Fusobacteriota > Fusobacterium)
Derived from the reference map by orthology, which does not show that the pathway is active here.

[Reactions]
Propanoyl-CoA <=> Propenoyl-CoA. Electron-transferring flavoprotein + Propanoyl-CoA <=> Reduced electron-transferring flavoprotein + Propenoyl-CoA (R04432, EC 1.3.8.1). Catalysed by butyryl-CoA dehydrogenase: C4N17_06625.
Propanoyl phosphate <=> Propanoyl-CoA. Propanoyl-CoA + Orthophosphate <=> Propanoyl phosphate + CoA (R00921, EC 2.3.1.8). Catalysed by phosphate acetyltransferase: pta (C4N17_05685).
2-Oxobutanoate <=> Propanoyl-CoA. 2-Oxobutanoate + CoA <=> Propanoyl-CoA + Formate (R06987, EC 2.3.1.54). Catalysed by formate C-acetyltransferase: pflB (C4N17_04150).
Propanoate <=> Propanoyl phosphate. ATP + Propanoate <=> ADP + Propanoyl phosphate (R01353, EC 2.7.2.1). Catalysed by acetate kinase: C4N17_05695.
Acetyl-CoA => Malonyl-CoA. ATP + Acetyl-CoA + HCO3- <=> ADP + Orthophosphate + Malonyl-CoA (R00742, EC 6.4.1.2). Catalysed by acetyl-CoA carboxylase carboxyl transferase subunit alpha: C4N17_02255; acetyl-CoA carboxylase carboxyl transferase subunit beta: C4N17_02250.

Name of this pathway: Propanoate metabolism - Fusobacterium periodonticum
KEGG pathway fpei00640
Class: Metabolism > Carbohydrate metabolism
